Fructose biosynthesis

Organism: Gallus gallus
Source: Reactome R-GGA-5652227; GO: fructose biosynthetic process (GO:0046370)

Inferred computationally, by protein orthology, from the curated human pathway; names of forms and residue numbers follow that pathway's proteins.

References, PMID: 14401391, 16278369, 18220710

Parent pathway: Fructose metabolism

Steps in order:

Step 1. AKR1B1 reduces Glc to D-sorbitol
NADPH + H+ + Glc -> D-sorbitol + NADP+
Takes place in: cytosol
Catalyst: AKR1B1(2-316), aldose reductase (NADPH) activity (EC 1.1.1.21)
Where:
  Glc = D-glucopyranose
  D-sorbitol = D-glucitol
References, PMID: 8281941, 15272156, 18220710, 1420136, 2112546, 14401390
Leads to: step 2

Step 2. SORD oxidizes D-sorbitol to Fru
NAD + D-sorbitol -> NADH + H+ + keto-D-Fru
Takes place in: cytosol
Catalyst: SORD tetramer, L-iditol 2-dehydrogenase (NAD+) activity (EC 1.1.1.14)
Where:
  keto-D-Fru = keto-D-fructose
  SORD tetramer = complex of 4 SORD:Zn2+
  SORD:Zn2+ = complex of SORD, Zn2+
References, PMID: 14401391, 2691249, 12962626, 6870831

Genes (2): AKR1B1, SORD